Glycerol degradation via glycerol kinase pathway in Hansenula anomala

Class: Polyol metabolism. Proteins placed by automatic annotation (unreviewed entries).

Other members. Genes: WICANDRAFT_84220 (A0A1E3P4X8)
